Protein translocation > chloroplast > thylakoid membrane SRP insertion system > TIC-to-SRP handover factor (LTD)
Lactuca sativa, MapMan bin assignment (PLAZA 5.0)

Identifier: 23.1.7.1
Parent bin: Protein translocation > chloroplast > thylakoid membrane SRP insertion system

Genes assigned to this bin (1):
- Lsat_1_v5_gn_5_5181
